Organism: Streptomyces tubercidicus. Proteins placed by automatic annotation (unreviewed entries).

Sub-pathway: (S)-allantoin from urate
Step 1 of 3: factor independent urate hydroxylase (EC 1.7.3.3). Genes: Stube_10850 (A0A640UM77)
  urate + O2 + H2O = 5-hydroxyisourate + H2O2 [RHEA:21368]

Pathway: urate degradation (purine metabolism) in Streptomyces tubercidicus.
